L-isoleucine biosynthesis in Hafnia paralvei

Class: Amino-acid biosynthesis. Proteins placed by automatic annotation (unreviewed entries).

Sub-pathway: 2-oxobutanoate from L-threonine
Step 1 of 1: threonine ammonia-lyase (EC 4.3.1.19). Genes: ilvA (CJD50_18780, A0A2A2M8J6)
  L-threonine = 2-oxobutanoate + NH4(+) [RHEA:22108]

Sub-pathway: L-isoleucine from 2-oxobutanoate
Step 1 of 4: acetolactate synthase (EC 2.2.1.6). Genes: CJD50_18760 (A0A2A2M8A4), CJD50_10485 (A0A2A2MD55), CJD50_10490 (A0A2A2MDL5)
  2 pyruvate + H(+) = (2S)-2-acetolactate + CO2 [RHEA:25249]
Step 2 of 4: ketol-acid reductoisomerase (NADP(+)) (EC 1.1.1.86); ketol-acid reductoisomerase [NAD(P)(+)] (EC 1.1.1.383). Genes: ilvC (CJD50_18790, A0A2A2M8V0)
  (2R)-2,3-dihydroxy-3-methylbutanoate + NADP(+) = (2S)-2-acetolactate + NADPH + H(+) [RHEA:22068]
  (2R,3R)-2,3-dihydroxy-3-methylpentanoate + NADP(+) = (S)-2-ethyl-2-hydroxy-3-oxobutanoate + NADPH + H(+) [RHEA:13493]
Step 3 of 4: dihydroxy-acid dehydratase (EC 4.2.1.9). Genes: ilvD (CJD50_14300, A0A2A2MAD9)
  (2R)-2,3-dihydroxy-3-methylbutanoate = 3-methyl-2-oxobutanoate + H2O [RHEA:24809]
Step 3 of 4: dihydroxy-acid dehydratase (EC 4.2.1.9). Genes: ilvD (CJD50_18775, A0A2A2M892)
  (2R)-2,3-dihydroxy-3-methylbutanoate = 3-methyl-2-oxobutanoate + H2O [RHEA:24809]
  (2R,3R)-2,3-dihydroxy-3-methylpentanoate = (S)-3-methyl-2-oxopentanoate + H2O [RHEA:27694]
Step 4 of 4: branched-chain-amino-acid transaminase (EC 2.6.1.42). Genes: ilvE (CJD50_18770, A0A2A2M7Y3)
  L-valine + 2-oxoglutarate = 3-methyl-2-oxobutanoate + L-glutamate [RHEA:24813]
  L-leucine + 2-oxoglutarate = 4-methyl-2-oxopentanoate + L-glutamate [RHEA:18321]
  L-isoleucine + 2-oxoglutarate = (S)-3-methyl-2-oxopentanoate + L-glutamate [RHEA:24801]
